Glycine, serine and threonine metabolism in Thermoactinospora rubra YIM 77501
Subsystem of EMBL GEMs Thermoactinospora rubra YIM 77501, a genome-scale metabolic model of Thermoactinospora rubra YIM 77501. It holds 3 reactions and 6 genes.
The model file names no subsystems; reactions are grouped by the subsystem or pathway that their identifiers have in BiGG, VMH, KEGG or MetaCyc, so a group may be only a fragment of its pathway.

- Betaine aldehyde + H2O + NAD+ => Glycine betaine + 2 H+ + NADH in the cytosol. Betaine-aldehyde dehydrogenase (EC 1.2.1.8), encoded by WP_084959424.1 or WP_084965581.1.
- Glycine + H+ + Lipoylprotein => CO2 + S Aminomethyldihydrolipoylprotein in the cytosol. Glycine-cleavage complex (EC 1.4.4.2), encoded by WP_084963451.1 or (WP_084958938.1 and WP_084959005.1).
- L-Serine => H+ + Pyruvate + Ammonia in the cytosol. SER AL (EC 4.3.1.19), encoded by WP_084960954.1.